Tetrahydrofolate biosynthesis in Mesorhizobium neociceri

Class: Cofactor biosynthesis. Proteins placed by automatic annotation (unreviewed entries).

Sub-pathway: 2-amino-4-hydroxy-6-hydroxymethyl-7,8-dihydropteridine diphosphate from 7,8-dihydroneopterin triphosphate
Step 3 of 4: dihydroneopterin aldolase (EC 4.1.2.25). Genes: folB (H0241_09495, A0A838B4W2)
  7,8-dihydroneopterin = 6-hydroxymethyl-7,8-dihydropterin + glycolaldehyde [RHEA:10540]

Sub-pathway: 7,8-dihydrofolate from 2-amino-4-hydroxy-6-hydroxymethyl-7,8-dihydropteridine diphosphate and 4-aminobenzoate
Step 1 of 2: dihydropteroate synthase (EC 2.5.1.15). Genes: folP (H0241_09500, A0A838B390)
  (7,8-dihydropterin-6-yl)methyl diphosphate + 4-aminobenzoate = 7,8-dihydropteroate + diphosphate [RHEA:19949]
Step 2 of 2: tetrahydrofolate synthase (EC 6.3.2.17). Genes: H0241_07830 (A0A838B2A5)
  (6S)-5,6,7,8-tetrahydrofolyl-(gamma-L-Glu)(n) + L-glutamate + ATP = (6S)-5,6,7,8-tetrahydrofolyl-(gamma-L-Glu)(n+1) + ADP + phosphate + H(+) [RHEA:10580]

Sub-pathway: 5,6,7,8-tetrahydrofolate from 7,8-dihydrofolate
Step 1 of 1: dihydrofolate reductase (EC 1.5.1.3). Genes: H0241_02345 (A0A838AZ45)
  (6S)-5,6,7,8-tetrahydrofolate + NADP(+) = 7,8-dihydrofolate + NADPH + H(+) [RHEA:15009]

Not placed at a step:
Other members. Genes: folK (H0241_09490, A0A838B3Q4)
